Methylglyoxal degradation in Salipiger pallidus

Class: Secondary metabolite metabolism. Proteins placed by automatic annotation (unreviewed entries).

Sub-pathway: (R)-lactate from methylglyoxal
Step 2 of 2: hydroxyacylglutathione hydrolase (EC 3.1.2.6). Genes: gloB (GCM10011415_32230, A0A8J3EHR9)
  an S-(2-hydroxyacyl)glutathione + H2O = a 2-hydroxy carboxylate + glutathione + H(+) [RHEA:21864]
